Organism: Aquicella siphonis SGT-108, genome GCF_902459485.1 (Gammaproteobacteria); 4 of 10 orthologous groups of one pathway present.

- AcoB, Pyruvate/2-oxoglutarate/acetoin dehydrogenase complex, dehydrogenase (E1) component, beta subunit (COG0022; EC 1.2.4.1): AQULUS_RS08870 (WP_197737309.1, 367 aa), AQULUS_RS11275 (WP_148340372.1, 326 aa)
  N(6)-[(R)-lipoyl]-L-lysyl-[protein] + pyruvate + H(+) = N(6)-[(R)-S(8)-acetyldihydrolipoyl]-L-lysyl-[protein] + CO2
- AceF, Pyruvate/2-oxoglutarate dehydrogenase complex, dihydrolipoamide acyltransferase (E2) component (COG0508; EC 2.3.1.12): AQULUS_RS02825 (WP_232051820.1, 432 aa), AQULUS_RS06140 (WP_148339205.1, 405 aa), AQULUS_RS11280 (WP_148340373.1, 372 aa)
  N(6)-[(R)-dihydrolipoyl]-L-lysyl-[protein] + acetyl-CoA = N(6)-[(R)-S(8)-acetyldihydrolipoyl]-L-lysyl-[protein] + CoA
- AcoA, TPP-dependent pyruvate or acetoin dehydrogenase subunit alpha (COG1071; EC 1.2.4.1): AQULUS_RS08895 (WP_148339812.1, 321 aa), AQULUS_RS11270 (WP_148340371.1, 357 aa)
  N(6)-[(R)-lipoyl]-L-lysyl-[protein] + pyruvate + H(+) = N(6)-[(R)-S(8)-acetyldihydrolipoyl]-L-lysyl-[protein] + CO2
- AceE, Pyruvate dehydrogenase complex, dehydrogenase (E1) component (COG2609; EC 1.2.4.1): AQULUS_RS02820 (WP_172622707.1, 886 aa)
  N(6)-[(R)-lipoyl]-L-lysyl-[protein] + pyruvate + H(+) = N(6)-[(R)-S(8)-acetyldihydrolipoyl]-L-lysyl-[protein] + CO2
Not found in this genome: PorA (COG0674), PorB (COG1013), PorG (COG1014), PorD (COG1144), PflD (COG1882), PDC1 (COG3961)

Pathway or system: Pyruvate oxidation.
